Glycolysis in Thermoanaerobacterium thermosaccharolyticum DSM 571

Class: Carbohydrate degradation. Proteins placed by automatic annotation (unreviewed entries).

Sub-pathway: D-glyceraldehyde 3-phosphate and glycerone phosphate from D-glucose
Step 2 of 4: glucose-6-phosphate isomerase (EC 5.3.1.9). Genes: pgi (Tthe_0838, D9TM04)
  alpha-D-glucose 6-phosphate = beta-D-fructose 6-phosphate [RHEA:11816]
Step 3 of 4: 6-phosphofructokinase (EC 2.7.1.11). Genes: pfkA (Tthe_0770, D9TLJ9)
  beta-D-fructose 6-phosphate + ATP = beta-D-fructose 1,6-bisphosphate + ADP + H(+) [RHEA:16109]

Sub-pathway: D-glyceraldehyde 3-phosphate from glycerone phosphate
Step 1 of 1: triose-phosphate isomerase (EC 5.3.1.1). Genes: tpiA (Tthe_2019, D9TNA1)
  D-glyceraldehyde 3-phosphate = dihydroxyacetone phosphate [RHEA:18585]

Sub-pathway: pyruvate from D-glyceraldehyde 3-phosphate
Step 2 of 5: phosphoglycerate kinase (EC 2.7.2.3). Genes: pgk (Tthe_2020, D9TNA2)
  (2R)-3-phosphoglycerate + ATP = (2R)-3-phospho-glyceroyl phosphate + ADP [RHEA:14801]
Step 3 of 5: phosphoglycerate mutase (2,3-diphosphoglycerate-dependent) (EC 5.4.2.11); phosphoglycerate mutase (2,3-diphosphoglycerate-independent) (EC 5.4.2.12). Genes: gpmI (Tthe_2018, D9TNA0)
  (2R)-2-phosphoglycerate = (2R)-3-phosphoglycerate [RHEA:15901]
Step 4 of 5: phosphopyruvate hydratase (EC 4.2.1.11). Genes: eno (Tthe_2017, D9TN99)
  (2R)-2-phosphoglycerate = phosphoenolpyruvate + H2O [RHEA:10164]
Step 5 of 5: pyruvate kinase (EC 2.7.1.40). Genes: Tthe_0771 (D9TLK0)
  pyruvate + ATP = phosphoenolpyruvate + ADP + H(+) [RHEA:18157]
